Malonyl-CoA biosynthesis in Nocardiopsis composta

Class: Lipid metabolism. Proteins placed by automatic annotation (unreviewed entries).

Other members. Genes: HDA36_000724 (A0A7W8QI06)
